A KEGG organism pathway
Organism: Nocardioides marmotae (Prokaryotes > Bacteria > Actinomycetota > Nocardioides)
Projected from a reference pathway through KEGG orthologs, so not all of it need apply to this organism.
Only part of this genome's gene assignments is listed here.

Reactions:
- S-Adenosyl-L-homocysteine => L-Homocysteine. S-Adenosyl-L-homocysteine + H2O <=> Adenosine + L-Homocysteine (R00192, EC 3.13.2.1). Catalysed by adenosylhomocysteinase: HPC71_16125.
- 5-Methyltetrahydrofolate <=> Tetrahydrofolate. 5-Methyltetrahydrofolate + L-Homocysteine <=> Tetrahydrofolate + L-Methionine (R00946, EC 2.1.1.13). Catalysed by 5-methyltetrahydrofolate--homocysteine methyltransferase: metH (HPC71_10490).
- Tetrahydrofolate <=> 5,10-Methylenetetrahydrofolate. [Protein]-S8-aminomethyldihydrolipoyllysine + Tetrahydrofolate <=> Dihydrolipoylprotein + 5,10-Methylenetetrahydrofolate + Ammonia (R04125, EC 2.1.2.10). Catalysed by glycine cleavage system T protein (aminomethyltransferase): gcvT (HPC71_13195).
- 5,10-Methylenetetrahydrofolate <=> Dihydrofolate. dUMP + 5,10-Methylenetetrahydrofolate <=> Dihydrofolate + dTMP (R02101, EC 2.1.1.45). Catalysed by thymidylate synthase: HPC71_13080.
- 5,10-Methylenetetrahydrofolate => 5-Methyltetrahydrofolate. 5-Methyltetrahydrofolate + NAD+ <=> 5,10-Methylenetetrahydrofolate + NADH + H+ (R07168, EC 1.5.1.54). Catalysed by methylenetetrahydrofolate reductase (NADH): metF (HPC71_07920).
- 5,10-Methenyltetrahydrofolate => Folinic acid. Folinic acid <=> 5,10-Methenyltetrahydrofolate + H2O (R02300, EC 2.1.2.10). Catalysed by glycine cleavage system T protein (aminomethyltransferase): gcvT.
- 10-Formyltetrahydrofolate <=> Tetrahydrofolate. 10-Formyltetrahydrofolate + 1-(5'-Phosphoribosyl)-5-amino-4-imidazolecarboxamide <=> Tetrahydrofolate + 1-(5'-Phosphoribosyl)-5-formamido-4-imidazolecarboxamide (R04560, EC 2.1.2.3). Catalysed by phosphoribosylaminoimidazolecarboxamide formyltransferase / IMP cyclohydrolase: purH (HPC71_16885).

Other genes on the map:
- gcvP (HPC71_11110): glycine cleavage system P protein (glycine dehydrogenase) [K00281; EC 1.4.4.2]
- lpdA (HPC71_13220): dihydrolipoyl dehydrogenase [K00382; EC 1.8.1.4]
- lpdA (HPC71_16560): dihydrolipoyl dehydrogenase [K00382; EC 1.8.1.4]
- gcvH (HPC71_11135): glycine cleavage system H protein [K02437]

Name of this pathway: One carbon pool by folate - Nocardioides marmotae
KEGG pathway nmar00670
Class: Metabolism > Metabolism of cofactors and vitamins

Modules complete in this genome:
- Glycine cleavage system (M00621)
